Pathway: Pyruvate metabolism - Vescimonas coprocola
KEGG pathway vcop00620
Organism: Vescimonas coprocola (Prokaryotes > Bacteria > Clostridia > Vescimonas)
Projected from a reference pathway through KEGG orthologs, so not all of it need apply to this organism.
Class: Metabolism > Carbohydrate metabolism

Pyruvate oxidation, pyruvate => acetyl-CoA (module M00307, complete in this genome)
(1) Pyruvate + Thiamin diphosphate => 2-(alpha-Hydroxyethyl)thiamine diphosphate. Reaction R00014. No gene is listed for this step.
(2) 2-(alpha-Hydroxyethyl)thiamine diphosphate + Enzyme N6-(lipoyl)lysine => [Dihydrolipoyllysine-residue acetyltransferase] S-acetyldihydrolipoyllysine + Thiamin diphosphate. Reaction R03270. No gene is listed for this step.
(3) [Dihydrolipoyllysine-residue acetyltransferase] S-acetyldihydrolipoyllysine <=> Acetyl-CoA + Enzyme N6-(dihydrolipoyl)lysine. Reaction R02569. No gene is listed for this step.
* Alternative to steps 1-3: Pyruvate => Acetyl-CoA. Pyruvate + CoA + NAD+ <=> Acetyl-CoA + CO2 + NADH + H+ (R00209, EC 1.2.1.104). Catalysed by dihydrolipoyl dehydrogenase: lpdA (MM50RIKEN_23480). Alternatively: 2 Reduced ferredoxin + Acetyl-CoA + CO2 + 2 H+ <=> 2 Oxidized ferredoxin + Pyruvate + CoA (R01196, EC 1.2.7.1). Catalysed by pyruvate-ferredoxin/flavodoxin oxidoreductase: MM50RIKEN_22240, nifJ2 (MM50RIKEN_16200). Alternatively: Pyruvate + CoA + Oxidized flavodoxin <=> Acetyl-CoA + CO2 + Reduced flavodoxin (R10866, EC 1.2.8.1). Catalysed by pyruvate-ferredoxin/flavodoxin oxidoreductase: MM50RIKEN_22240, nifJ2.
(4) Enzyme N6-(dihydrolipoyl)lysine <=> Enzyme N6-(lipoyl)lysine. Enzyme N6-(dihydrolipoyl)lysine + NAD+ <=> Enzyme N6-(lipoyl)lysine + NADH + H+ (R07618, EC 1.8.1.4). Catalysed by dihydrolipoyl dehydrogenase: lpdA.

Further reactions
* Pyruvate <=> Phosphoenolpyruvate. ATP + Pyruvate + Orthophosphate <=> AMP + Phosphoenolpyruvate + Diphosphate (R00206, EC 2.7.9.1). Catalysed by pyruvate, orthophosphate dikinase: ppdK (MM50RIKEN_23640).
* Acetyl phosphate <=> Acetate. ATP + Acetate <=> ADP + Acetyl phosphate (R00315, EC 2.7.2.1). Catalysed by acetate kinase: MM50RIKEN_02120.
* Phosphoenolpyruvate => Pyruvate. ATP + Pyruvate <=> ADP + Phosphoenolpyruvate (R00200, EC 2.7.1.40). Catalysed by pyruvate kinase: pyk (MM50RIKEN_18890).
* Acetyl-CoA => Acetoacetyl-CoA. 2 Acetyl-CoA <=> CoA + Acetoacetyl-CoA (R00238, EC 2.3.1.9). Catalysed by acetyl-CoA C-acetyltransferase: thl (MM50RIKEN_22850).
* (S)-Malate <=> Pyruvate. (S)-Malate + NAD+ <=> Pyruvate + CO2 + NADH + H+ (R00214, EC 1.1.1.38). Catalysed by malate dehydrogenase (oxaloacetate-decarboxylating): MM50RIKEN_24310.
* Pyruvate => Oxaloacetate. ATP + Pyruvate + HCO3- <=> ADP + Orthophosphate + Oxaloacetate (R00344, EC 6.4.1.1). Catalysed by pyruvate carboxylase: pykA (MM50RIKEN_16500).
* Oxaloacetate <=> Phosphoenolpyruvate. ATP + Oxaloacetate <=> ADP + Phosphoenolpyruvate + CO2 (R00341, EC 4.1.1.49). Catalysed by phosphoenolpyruvate carboxykinase (ATP): pckA (MM50RIKEN_11410).
* Phosphoenolpyruvate => Pyruvate. Nucleoside triphosphate + Pyruvate <=> NDP + Phosphoenolpyruvate (R02320, EC 2.7.1.40). Catalysed by pyruvate kinase: pyk.
* (S)-Malate <=> Fumarate. (S)-Malate <=> Fumarate + H2O (R01082, EC 4.2.1.2). Catalysed by fumarate hydratase subunit alpha: MM50RIKEN_24320; fumarate hydratase subunit beta: MM50RIKEN_24330.
* (R)-S-Lactoylglutathione => (R)-Lactate. (R)-S-Lactoylglutathione + H2O <=> Glutathione + (R)-Lactate (R01736, EC 3.1.2.6). Catalysed by hydroxyacylglutathione hydrolase: MM50RIKEN_00480, MM50RIKEN_15400.

Modules complete in this genome
* Pyruvate oxidation, pyruvate => acetyl-CoA (M00307)
